# Vesicle trafficking > multi-pathway trafficking regulation > clathrin coated vesicle (CCV) machinery > AP-5 cargo adaptor complex

Organism: Oryza sativa Japonica Group
Source: MapMan bin assignment (MapMan store resource 541)

Vesicle trafficking > multi-pathway trafficking regulation > clathrin coated vesicle (CCV) machinery > AP-5 cargo adaptor complex > large subunit zeta (AP5Z) (1):
LOC4337073

Vesicle trafficking > multi-pathway trafficking regulation > clathrin coated vesicle (CCV) machinery > AP-5 cargo adaptor complex > large subunit beta (AP5B) (1):
LOC4331238

Vesicle trafficking > multi-pathway trafficking regulation > clathrin coated vesicle (CCV) machinery > AP-5 cargo adaptor complex > medium subunit mu (AP5M) (1):
- LOC_Os12g34370

Identifier: 22.5.1.6
Parent bin: Vesicle trafficking > multi-pathway trafficking regulation > clathrin coated vesicle (CCV) machinery
Child terms with annotated genes: Vesicle trafficking > multi-pathway trafficking regulation > clathrin coated vesicle (CCV) machinery > AP-5 cargo adaptor complex > large subunit zeta (AP5Z) (1); Vesicle trafficking > multi-pathway trafficking regulation > clathrin coated vesicle (CCV) machinery > AP-5 cargo adaptor complex > large subunit beta (AP5B) (1); Vesicle trafficking > multi-pathway trafficking regulation > clathrin coated vesicle (CCV) machinery > AP-5 cargo adaptor complex > medium subunit mu (AP5M) (1)
